# RNA degradation - Anas platyrhynchos (mallard)
KEGG pathway apla03018
Organism: Anas platyrhynchos (mallard) (Eukaryotes > Animals > Birds > Anseriformes)
Derived from the reference map by orthology, which does not show that the pathway is active here.
Class: Genetic Information Processing > Folding, sorting and degradation

The correct processing, quality control and turnover of cellular RNA molecules are critical to many aspects in the expression of genetic information. In eukaryotes, two major pathways of mRNA decay exist and both pathways are initiated by poly(A) shortening of the mRNA. In the 5' to 3' pathway, this is followed by decapping which then permits the 5' to 3' exonucleolytic degradation of transcripts. In the 3' to 5' pathway, the exosome, a large multisubunit complex, plays a key role. The exosome exists in archaeal cells, too. In bacteria, endoribonuclease E, a key enzyme involved in RNA decay and processing, organizes a protein complex called degradosome. RNase E or R interacts with the phosphate-dependent exoribonuclease polynucleotide phosphorylase, DEAD-box helicases, and additional factors in the RNA-degrading complex.

Interactions and regulation (reference wiring, genes placed by orthology):
* Key: -> activation, -| inhibition, => induced expression, =| repressed expression, --- binding, -+- dissociation, ..> indirect effect, -/- lost interaction, ... state change.
* PAN2 --- PAN3
* PABPC4/PABPC1/PABPC1L --- BTG2 group (BTG2, TOB2, BTG4, TOB1, BTG1)
* PABPC4/PABPC1/PABPC1L -> PAN3 (binding/association)
* PABPC4/PABPC1/PABPC1L -> CNOT8/CNOT7

Genes:
* DCPS (101792448): LOW QUALITY PROTEIN: m7GpppX diphosphatase [K12584; EC 3.6.1.59]
* EXOSC1 (119717299): exosome complex component CSL4 [K07573]
* EXOSC2 (101789948): exosome complex component RRP4 [K03679]
* EXOSC3 (101803365): exosome complex component RRP40 [K03681]
* EXOSC8 (101799603): exosome complex component RRP43 [K12586]
* EXOSC6 (113844805): LOW QUALITY PROTEIN: exosome complex component MTR3 [K12587]
* EXOSC7 (101791648): exosome complex component RRP42 isoform X1 [K12589]
* EXOSC9 (101792563): exosome complex component RRP45 [K03678]
* DIS3 (101790143): exosome complex exonuclease RRP44 [K12585; EC 3.1.13.-]
* EXOSC10 (101793297): exosome component 10 [K12591; EC 3.1.13.-]
* C1D (101791064): nuclear nucleic acid-binding protein C1D isoform X1 [K12592]
* MPHOSPH6 (101792574): M-phase phosphoprotein 6 [K12593]
* DIS3L (101789397): DIS3-like exonuclease 1 [K18681; EC 3.1.13.-]
* TENT4B (101794381): LOW QUALITY PROTEIN: terminal nucleotidyltransferase 4B [K03514; EC 2.7.7.19]
* TENT4A (101790626): LOW QUALITY PROTEIN: terminal nucleotidyltransferase 4A [K03514; EC 2.7.7.19]
* ZCCHC7 (101789729): zinc finger CCHC domain-containing protein 7 [K12597]
* MTREX (101800697): exosome RNA helicase MTR4 [K12598; EC 5.6.2.6]
* SKIC3 (101798127): tetratricopeptide repeat protein 37 isoform X1 [K12600]
* SKIC8 (101801412): WD repeat-containing protein 61 [K12602]
* CNOT6 (101798399): CCR4-NOT transcription complex subunit 6 isoform X1 [K12603; EC 3.1.13.4]
* CNOT6L (101800648): CCR4-NOT transcription complex subunit 6-like isoform X1 [K12603; EC 3.1.13.4]
* CNOT1 (101803516): CCR4-NOT transcription complex subunit 1 isoform X1 [K12604]
* CNOT2 (101791062): CCR4-NOT transcription complex subunit 2 isoform X2 [K12605]
* CNOT4 (101802687): CCR4-NOT transcription complex subunit 4 isoform X1 [K10643; EC 2.3.2.27]
* CNOT8 (101803328): CCR4-NOT transcription complex subunit 8 [K12581]
* CNOT7 (113843488): CCR4-NOT transcription complex subunit 7 [K12581]
* CNOT9 (101804561): CCR4-NOT transcription complex subunit 9 isoform X2 [K12606]
* CNOT10 (101797115): CCR4-NOT transcription complex subunit 10 [K12607]
* DHX36 (101790929): ATP-dependent DNA/RNA helicase DHX36 [K14442; EC 5.6.2.6]
* PARN (101793853): poly(A)-specific ribonuclease PARN isoform X1 [K01148; EC 3.1.13.4]
* PNLDC1 (101795326): poly(A)-specific ribonuclease PNLDC1 isoform X2 [K01148; EC 3.1.13.4]
* BTG2 (101793601): protein BTG2 [K14443]
* TOB2 (101795306): protein Tob2 [K14443]
* BTG4 (101796375): protein BTG4 [K14443]
* TOB1 (101802852): protein Tob1 [K14443]
* BTG1 (101804984): protein BTG1 [K14443]
* PABPC4 (101802732): polyadenylate-binding protein 4 isoform X2 [K13126]
* PABPC1 (101794091): polyadenylate-binding protein 1 isoform X1 [K13126]
* PABPC1L (101790139): polyadenylate-binding protein 1-like isoform X1 [K13126]
* PAN2 (119714629): LOW QUALITY PROTEIN: PAN2-PAN3 deadenylation complex catalytic subunit PAN2 [K12571; EC 3.1.13.4]
* PAN3 (101796427): PAN2-PAN3 deadenylation complex subunit PAN3 isoform X1 [K12572]
* DCP1A (101791165): mRNA-decapping enzyme 1A isoform X2 [K12610; EC 3.-.-.-]
* DCP1B (101791965): mRNA-decapping enzyme 1B [K12611; EC 3.-.-.-]
* DCP2 (101801466): m7GpppN-mRNA hydrolase isoform X2 [K12613; EC 3.6.1.62]
* DDX6 (101798881): probable ATP-dependent RNA helicase DDX6 isoform X1 [K12614; EC 5.6.2.7]
* EDC3 (101793246): enhancer of mRNA-decapping protein 3 [K12615]
* EDC4 (101801093): enhancer of mRNA-decapping protein 4 isoform X1 [K12616]
* PATL1 (101799434): LOW QUALITY PROTEIN: protein PAT1 homolog 1 [K12617]
* XRN1 (101794979): 5'-3' exoribonuclease 1 isoform X1 [K12618; EC 3.1.13.-]
* XRN2 (101794687): 5'-3' exoribonuclease 2 [K12619; EC 3.1.13.-]
* LSM1 (101797025): U6 snRNA-associated Sm-like protein LSm1 isoform X1 [K12620]
* LSM3 (101796253): U6 snRNA-associated Sm-like protein LSm3 [K12622]
* LSM4 (106020318): U6 snRNA-associated Sm-like protein LSm4 [K12623]
* LSM5 (101801966): U6 snRNA-associated Sm-like protein LSm5 isoform X1 [K12624]
* LSM6 (101800680): U6 snRNA-associated Sm-like protein LSm6 [K12625]
* LSM7 (101791716): U6 snRNA-associated Sm-like protein LSm7 [K12626]
* LSM8 (101801164): LSM8 homolog, U6 small nuclear RNA associated [K12627]
* ENO1 (101793724): alpha-enolase [K01689; EC 4.2.1.11]
* ENO2 (101790984): gamma-enolase isoform X1 [K01689; EC 4.2.1.11]
* PNPT1 (101801777): polyribonucleotide nucleotidyltransferase 1, mitochondrial [K00962; EC 2.7.7.8]
* PFKL (101800081): ATP-dependent 6-phosphofructokinase, liver type [K00850; EC 2.7.1.11]
* PFKP (101804181): ATP-dependent 6-phosphofructokinase, platelet type isoform X2 [K00850; EC 2.7.1.11]
* HSPA9 (101803322): stress-70 protein, mitochondrial [K04043]
* HSPD1 (101799191): 60 kDa heat shock protein, mitochondrial [K04077; EC 5.6.1.7]

Related pathways:
* mRNA surveillance pathway
